Organism: Solanum tuberosum
Source: MapMan bin assignment (PLAZA 5.0)

Genes assigned to this bin (1):
- LOC102578249 (chloroplastic group IIA intron splicing facilitator CRS1, chloroplastic)

MapMan bin: RNA processing > organelle machinery > pre-mRNA splicing > plastidial RNA splicing > splicing factor (CFM2)
Identifier: 16.11.4.1.2
Parent bin: RNA processing > organelle machinery > pre-mRNA splicing > plastidial RNA splicing
